A KEGG organism pathway
Organism: Pseudomonas antarctica (Prokaryotes > Bacteria > other Gammaproteobacteria > Pseudomonas)
Genes are placed on KEGG's reference pathway by orthology. The organism may not use every step.

Reaction sequence 1
1. Oxaloacetate => Phosphoenolpyruvate. ATP + Oxaloacetate <=> ADP + Phosphoenolpyruvate + CO2 (R00341, EC 4.1.1.49). Catalysed by phosphoenolpyruvate carboxykinase (ATP): A7J50_0258.
2. Phosphoenolpyruvate <=> 2-Phospho-D-glycerate. 2-Phospho-D-glycerate <=> Phosphoenolpyruvate + H2O (R00658, EC 4.2.1.11). Catalysed by enolase 1/2/3: A7J50_1427.
3. 2-Phospho-D-glycerate <=> 3-Phospho-D-glycerate (R01518, EC 5.4.2.12). Catalysed by 2,3-bisphosphoglycerate-independent phosphoglycerate mutase: A7J50_0324.
4. 3-Phospho-D-glycerate <=> 3-Phospho-D-glyceroyl phosphate. ATP + 3-Phospho-D-glycerate <=> ADP + 3-Phospho-D-glyceroyl phosphate (R01512, EC 2.7.2.3). Catalysed by phosphoglycerate kinase: A7J50_5431.
5. 3-Phospho-D-glyceroyl phosphate <=> D-Glyceraldehyde 3-phosphate. D-Glyceraldehyde 3-phosphate + Orthophosphate + NAD+ <=> 3-Phospho-D-glyceroyl phosphate + NADH + H+ (R01061, EC 1.2.1.12). Catalysed by glyceraldehyde 3-phosphate dehydrogenase (phosphorylating): A7J50_1691, A7J50_4734.
6. D-Glyceraldehyde 3-phosphate <=> Glycerone phosphate (R01015, EC 5.3.1.1). Catalysed by triosephosphate isomerase (TIM): A7J50_2934, A7J50_5003.
7. Glycerone phosphate + D-Glyceraldehyde 3-phosphate <=> D-Fructose 1,6-bisphosphate. D-Fructose 1,6-bisphosphate <=> Glycerone phosphate + D-Glyceraldehyde 3-phosphate (R01068, EC 4.1.2.13). Catalysed by fructose-bisphosphate aldolase, class I: A7J50_2932; fructose-bisphosphate aldolase, class II: A7J50_5428.
8. D-Fructose 1,6-bisphosphate => D-Fructose 6-phosphate. D-Fructose 1,6-bisphosphate + H2O <=> D-Fructose 6-phosphate + Orthophosphate (R00762, EC 3.1.3.11). Catalysed by fructose-1,6-bisphosphatase I: A7J50_0342.

Reaction sequence 2
1. Pyruvate + Thiamin diphosphate => 2-(alpha-Hydroxyethyl)thiamine diphosphate. Pyruvate + Thiamin diphosphate <=> 2-(alpha-Hydroxyethyl)thiamine diphosphate + CO2 (R00014, EC 1.2.4.1). Catalysed by pyruvate dehydrogenase E1 component: A7J50_0449.
2. 2-(alpha-Hydroxyethyl)thiamine diphosphate + Enzyme N6-(lipoyl)lysine <=> [Dihydrolipoyllysine-residue acetyltransferase] S-acetyldihydrolipoyllysine + Thiamin diphosphate (R03270, EC 1.2.4.1). Catalysed by pyruvate dehydrogenase E1 component: A7J50_0449.
3. [Dihydrolipoyllysine-residue acetyltransferase] S-acetyldihydrolipoyllysine <=> Acetyl-CoA + Enzyme N6-(dihydrolipoyl)lysine. Acetyl-CoA + Enzyme N6-(dihydrolipoyl)lysine <=> CoA + [Dihydrolipoyllysine-residue acetyltransferase] S-acetyldihydrolipoyllysine (R02569, EC 2.3.1.12). Catalysed by pyruvate dehydrogenase E2 component (dihydrolipoyllysine-residue acetyltransferase): A7J50_0448.
- Alternative to steps 1-3: Pyruvate => Acetyl-CoA. Pyruvate + CoA + NAD+ <=> Acetyl-CoA + CO2 + NADH + H+ (R00209, EC 1.2.1.104). Catalysed by pyruvate dehydrogenase E1 component: A7J50_0449; dihydrolipoyl dehydrogenase: A7J50_1956, A7J50_3622; pyruvate dehydrogenase E2 component (dihydrolipoyllysine-residue acetyltransferase): A7J50_0448.
4. Enzyme N6-(dihydrolipoyl)lysine <=> Enzyme N6-(lipoyl)lysine. Enzyme N6-(dihydrolipoyl)lysine + NAD+ <=> Enzyme N6-(lipoyl)lysine + NADH + H+ (R07618, EC 1.8.1.4). Catalysed by dihydrolipoyl dehydrogenase: A7J50_1956, A7J50_3622.

Reaction sequence 3 (genes listed for only part of it)
1. alpha-D-Glucose => alpha-D-Glucose 6-phosphate. ATP + alpha-D-Glucose <=> ADP + alpha-D-Glucose 6-phosphate (R01786, EC 2.7.1.2). Catalysed by glucokinase: A7J50_4732.
2. alpha-D-Glucose 6-phosphate <=> D-Fructose 6-phosphate (R13199, EC 5.3.1.9). Catalysed by glucose-6-phosphate isomerase: A7J50_4990.
3. D-Fructose 6-phosphate => D-Fructose 1,6-bisphosphate. Reaction R00756 or R05805. No gene is listed for this step.
4. D-Fructose 1,6-bisphosphate <=> Glycerone phosphate + D-Glyceraldehyde 3-phosphate. Reaction R01068 (A7J50_2932, A7J50_5428), as in step 7 of reaction sequence 1.
5. Glycerone phosphate <=> D-Glyceraldehyde 3-phosphate. Reaction R01015 (A7J50_2934, A7J50_5003), as in step 6 of reaction sequence 1.
6. D-Glyceraldehyde 3-phosphate <=> 3-Phospho-D-glyceroyl phosphate. Reaction R01061 (A7J50_1691, A7J50_4734), as in step 5 of reaction sequence 1.
7. 3-Phospho-D-glyceroyl phosphate <=> 3-Phospho-D-glycerate. Reaction R01512 (A7J50_5431), as in step 4 of reaction sequence 1.
8. 3-Phospho-D-glycerate <=> 2-Phospho-D-glycerate. Reaction R01518 (A7J50_0324), as in step 3 of reaction sequence 1.
9. 2-Phospho-D-glycerate <=> Phosphoenolpyruvate. Reaction R00658 (A7J50_1427), as in step 2 of reaction sequence 1.
10. Phosphoenolpyruvate => Pyruvate. ATP + Pyruvate <=> ADP + Phosphoenolpyruvate (R00200, EC 2.7.1.40). Catalysed by pyruvate kinase: A7J50_1928, A7J50_4718.

Further reactions
- alpha-D-Glucose <=> beta-D-Glucose (R01602, EC 5.1.3.3). Catalysed by aldose 1-epimerase: A7J50_3349, A7J50_3608.
- beta-D-Glucose => beta-D-Glucose 6-phosphate. ATP + beta-D-Glucose <=> ADP + beta-D-Glucose 6-phosphate (R01600, EC 2.7.1.2). Catalysed by glucokinase: A7J50_4732.
- alpha-D-Glucose 6-phosphate <=> beta-D-Glucose 6-phosphate (R02739, EC 5.1.3.15, 5.3.1.9). Catalysed by glucose-6-phosphate 1-epimerase: A7J50_5787; glucose-6-phosphate isomerase: A7J50_4990.
- alpha-D-Glucose 6-phosphate <=> beta-D-Fructose 6-phosphate (R02740, EC 5.3.1.9). Catalysed by glucose-6-phosphate isomerase: A7J50_4990.
- D-Glyceraldehyde 3-phosphate => 3-Phospho-D-glycerate. D-Glyceraldehyde 3-phosphate + NADP+ + H2O <=> 3-Phospho-D-glycerate + NADPH + H+ (R01058, EC 1.2.1.9). Catalysed by glyceraldehyde-3-phosphate dehydrogenase (NADP+): A7J50_3500.
- Pyruvate <=> Phosphoenolpyruvate. ATP + Pyruvate + H2O <=> AMP + Phosphoenolpyruvate + Orthophosphate (R00199, EC 2.7.9.2). Catalysed by pyruvate, water dikinase: A7J50_4316.
- Acetyl-CoA => Acetate. ATP + Acetate + CoA <=> ADP + Acetyl-CoA + Orthophosphate (R00229, EC 6.2.1.13). Catalysed by acetate---CoA ligase (ADP-forming): A7J50_2199.
- Acetate => Acetyl-CoA. ATP + Acetate + CoA <=> AMP + Diphosphate + Acetyl-CoA (R00235, EC 6.2.1.1). Catalysed by acetyl-CoA synthetase: A7J50_2979, A7J50_4528, A7J50_4991.
- Acetaldehyde <=> Acetate. Acetaldehyde + NAD+ + H2O <=> Acetate + NADH + H+ (R00710, EC 1.2.1.3). Catalysed by aldehyde dehydrogenase (NAD+): A7J50_2074.
- Acetaldehyde <=> Acetate. Acetaldehyde + NADP+ + H2O <=> Acetate + NADPH + H+ (R00711, EC 1.2.1.-). Catalysed by aldehyde dehydrogenase: A7J50_5161.
- Ethanol <=> Acetaldehyde. Ethanol + NADP+ <=> Acetaldehyde + NADPH + H+ (R00746, EC 1.1.1.2). Catalysed by alcohol dehydrogenase (NADP+): A7J50_3335, A7J50_4444.
- Ethanol <=> Acetaldehyde. Ethanol + NAD+ <=> Acetaldehyde + NADH + H+ (R00754, EC 1.1.1.1). Catalysed by S-(hydroxymethyl)glutathione dehydrogenase / alcohol dehydrogenase: A7J50_1431; alcohol dehydrogenase, propanol-preferring: A7J50_2941, A7J50_2943; alcohol dehydrogenase: A7J50_1542.
- D-Glucose 1-phosphate <=> alpha-D-Glucose 6-phosphate (R00959, EC 5.4.2.2). Catalysed by phosphoglucomutase: A7J50_2774; phosphomannomutase / phosphoglucomutase: A7J50_5720.
- Ethanol => Acetaldehyde. Ethanol + Ubiquinone <=> Acetaldehyde + Ubiquinol (R09479, EC 1.1.5.5). Catalysed by alcohol dehydrogenase (quinone), cytochrome c subunit: A7J50_0054, A7J50_2233.

Compounds on the reference map, across all species
Pyruvate; Acetyl-CoA; D-Glucose; Acetate; Oxaloacetate; Thiamin diphosphate; Phosphoenolpyruvate; Acetaldehyde; D-Fructose 6-phosphate; D-Glucose 1-phosphate; Glycerone phosphate; D-Glyceraldehyde 3-phosphate; (S)-Lactate; 3-Phospho-D-glycerate; beta-D-Glucose; 3-Phospho-D-glyceroyl phosphate; alpha-D-Glucose; D-Fructose 1,6-bisphosphate; Ethanol; 2-Phospho-D-glycerate; alpha-D-Glucose 6-phosphate; 2,3-Bisphospho-D-glycerate; beta-D-Glucose 6-phosphate; Salicin; 2-(alpha-Hydroxyethyl)thiamine diphosphate; Arbutin; Arbutin 6-phosphate; Salicin 6-phosphate; Enzyme N6-(lipoyl)lysine; Enzyme N6-(dihydrolipoyl)lysine; [Dihydrolipoyllysine-residue acetyltransferase] S-acetyldihydrolipoyllysine

Name of this pathway: Glycolysis / Gluconeogenesis - Pseudomonas antarctica
KEGG pathway panr00010
Class: Metabolism > Carbohydrate metabolism

Glycolysis is the process of converting glucose into pyruvate and generating small amounts of ATP (energy) and NADH (reducing power). It is a central pathway that produces important precursor metabolites: six-carbon compounds of glucose-6P and fructose-6P and three-carbon compounds of glycerone-P, glyceraldehyde-3P, glycerate-3P, phosphoenolpyruvate, and pyruvate. Acetyl-CoA, another important precursor metabolite, is produced by oxidative decarboxylation of pyruvate. When the enzyme genes of this pathway are examined in completely sequenced genomes, the reaction steps of three-carbon compounds from glycerone-P to pyruvate form a conserved core module, which is found in almost all organisms and which sometimes contains operon structures in bacterial genomes. Gluconeogenesis is a synthesis pathway of glucose from noncarbohydrate precursors. It is essentially a reversal of glycolysis with minor variations of alternative paths.

Modules complete in this genome
- Glycolysis, core module involving three-carbon compounds (M00002)
- Gluconeogenesis, oxaloacetate => fructose-6P (M00003)
- Pyruvate oxidation, pyruvate => acetyl-CoA (M00307)

Related pathways
- Citrate cycle (TCA cycle); Pentose phosphate pathway; Starch and sucrose metabolism; Pyruvate metabolism; Propanoate metabolism
